Protein lipoylation via endogenous pathway in Paenibacillus anaericanus

Class: Protein modification. Proteins placed by automatic annotation (unreviewed entries).

Sub-pathway: protein N(6)-(lipoyl)lysine from octanoyl-[acyl-carrier-protein]
Step 1 of 2: lipoyl(octanoyl) transferase (EC 2.3.1.181). Genes: lipB (EJP82_04990, A0A3S1EKU0)
  octanoyl-[ACP] + L-lysyl-[protein] = N(6)-octanoyl-L-lysyl-[protein] + holo-[ACP] + H(+) [RHEA:17665]
